Phosphatidylinositol signaling pathway in Odobenus rosmarus divergens

Class: Signal transduction. Proteins placed by automatic annotation (unreviewed entries).

Member. Genes: INPP4B (A0A2U3WF05)
  1D-myo-inositol 3,4-bisphosphate + H2O = 1D-myo-inositol 3-phosphate + phosphate [RHEA:43388]
Member. Genes: INPP4A (A0A2U3VXK1)
  1D-myo-inositol 3,4-bisphosphate + H2O = 1D-myo-inositol 3-phosphate + phosphate [RHEA:43388]
  1D-myo-inositol 1,3,4-trisphosphate + H2O = 1D-myo-inositol 1,3-bisphosphate + phosphate [RHEA:43392]
Member. Genes: INPP4A (A0A2U3VXD6)
  1D-myo-inositol 1,3,4-trisphosphate + H2O = 1D-myo-inositol 1,3-bisphosphate + phosphate [RHEA:43392]
  1D-myo-inositol 3,4-bisphosphate + H2O = 1D-myo-inositol 3-phosphate + phosphate [RHEA:43388]
